Organism: Phocaeicola vulgatus ATCC 8482. Proteins placed by automatic annotation (unreviewed entries).

Sub-pathway: FMN from riboflavin (ATP route)
Step 1 of 1: riboflavin kinase (EC 2.7.1.26); FAD synthase (EC 2.7.7.2). Genes: BVU_1300 (A6KZX6)
  riboflavin + ATP = FMN + ADP + H(+) [RHEA:14357]
  FMN + ATP + H(+) = FAD + diphosphate [RHEA:17237]

Pathway: FMN biosynthesis (cofactor biosynthesis) in Phocaeicola vulgatus ATCC 8482.
